A KEGG organism pathway
Organism: Richelia sinica (Prokaryotes > Bacteria > Cyanobacteriota > Richelia)
Derived from the reference map by orthology, which does not show that the pathway is active here.
Only part of this genome's gene assignments is listed here.

Reactions:
5-Oxopentanoate <=> Glutarate. 5-Oxopentanoate + NAD+ + H2O <=> Glutarate + NADH + H+ (R02401, EC 1.2.1.20). Catalysed by succinate-semialdehyde dehydrogenase / glutarate-semialdehyde dehydrogenase: B6N60_04014.
(S)-2-Hydroxyglutarate => 2-Oxoglutarate. (S)-2-Hydroxyglutarate + Quinone <=> 2-Oxoglutarate + Hydroquinone (R12217, EC 1.1.5.13). Catalysed by (S)-2-hydroxyglutarate dehydrogenase: B6N60_02298.
Enzyme N6-(dihydrolipoyl)lysine => Enzyme N6-(lipoyl)lysine. Enzyme N6-(dihydrolipoyl)lysine + NAD+ <=> Enzyme N6-(lipoyl)lysine + NADH + H+ (R07618, EC 1.8.1.4). Catalysed by dihydrolipoyl dehydrogenase: B6N60_02512.
4-Trimethylammoniobutanal => 4-Trimethylammoniobutanoate. 4-Trimethylammoniobutanal + NAD+ + H2O <=> 4-Trimethylammoniobutanoate + NADH + H+ (R03283, EC 1.2.1.3). Catalysed by aldehyde dehydrogenase (NAD+): B6N60_05262.

This pathway is Lysine degradation - Richelia sinica.
KEGG pathway rsin00310
Class: Metabolism > Amino acid metabolism
